Riboflavin biosynthesis in Anabaena cylindrica PCC 7122

Class: Cofactor biosynthesis. Proteins placed by automatic annotation (unreviewed entries).

Sub-pathway: 2-hydroxy-3-oxobutyl phosphate from D-ribulose 5-phosphate
Step 1 of 1: 3,4-dihydroxy-2-butanone-4-phosphate synthase (EC 4.1.99.12); GTP cyclohydrolase II (EC 3.5.4.25). Genes: ribBA (Anacy_2678, K9ZIE7)
  D-ribulose 5-phosphate = (2S)-2-hydroxy-3-oxobutyl phosphate + formate + H(+) [RHEA:18457]
  GTP + 4 H2O = 2,5-diamino-6-hydroxy-4-(5-phosphoribosylamino)-pyrimidine + formate + 2 phosphate + 3 H(+) [RHEA:23704]

Sub-pathway: 5-amino-6-(D-ribitylamino)uracil from GTP
Step 2 of 4: diaminohydroxyphosphoribosylaminopyrimidine deaminase (EC 3.5.4.26); 5-amino-6-(5-phosphoribosylamino)uracil reductase (EC 1.1.1.193). Genes: Anacy_0577 (K9ZAG5)
  2,5-diamino-6-hydroxy-4-(5-phosphoribosylamino)-pyrimidine + H2O + H(+) = 5-amino-6-(5-phospho-D-ribosylamino)uracil + NH4(+) [RHEA:21868]
  5-amino-6-(5-phospho-D-ribitylamino)uracil + NADP(+) = 5-amino-6-(5-phospho-D-ribosylamino)uracil + NADPH + H(+) [RHEA:17845]

Sub-pathway: riboflavin from 2-hydroxy-3-oxobutyl phosphate and 5-amino-6-(D-ribitylamino)uracil
Step 1 of 2: 6,7-dimethyl-8-ribityllumazine synthase (EC 2.5.1.78). Genes: ribH (Anacy_4784, K9ZMW4)
  (2S)-2-hydroxy-3-oxobutyl phosphate + 5-amino-6-(D-ribitylamino)uracil = 6,7-dimethyl-8-(1-D-ribityl)lumazine + phosphate + 2 H2O + H(+) [RHEA:26152]
